# Riboflavin metabolism - Sinorhizobium garamanticum
KEGG pathway egi00740
Organism: Sinorhizobium garamanticum (Prokaryotes > Bacteria > Alphaproteobacteria > Sinorhizobium)
Genes are placed on KEGG's reference pathway by orthology. The organism may not use every step.
Class: Metabolism > Metabolism of cofactors and vitamins

[Riboflavin biosynthesis, plants and bacteria, GTP => riboflavin/FMN/FAD (module M00125, partly present)]
Step 1: GTP => 2,5-Diamino-6-(5-phospho-D-ribosylamino)pyrimidin-4(3H)-one. GTP + 4 H2O <=> Formate + 2,5-Diamino-6-(5-phospho-D-ribosylamino)pyrimidin-4(3H)-one + 2 Orthophosphate (R00425, EC 3.5.4.25). Catalysed by 3,4-dihydroxy 2-butanone 4-phosphate synthase / GTP cyclohydrolase II: ribB (PZN02_000292).
Step 2: 2,5-Diamino-6-(5-phospho-D-ribosylamino)pyrimidin-4(3H)-one => 5-Amino-6-(5'-phosphoribosylamino)uracil. 2,5-Diamino-6-(5-phospho-D-ribosylamino)pyrimidin-4(3H)-one + H2O <=> 5-Amino-6-(5'-phosphoribosylamino)uracil + Ammonia (R03459, EC 3.5.4.26). Catalysed by diaminohydroxyphosphoribosylaminopyrimidine deaminase / 5-amino-6-(5-phosphoribosylamino)uracil reductase: ribD (PZN02_003916).
Step 3: 5-Amino-6-(5'-phosphoribosylamino)uracil => 5-Amino-6-(5'-phospho-D-ribitylamino)uracil. 5-Amino-6-(5'-phospho-D-ribitylamino)uracil + NADP+ <=> 5-Amino-6-(5'-phosphoribosylamino)uracil + NADPH + H+ (R03458, EC 1.1.1.193). Catalysed by diaminohydroxyphosphoribosylaminopyrimidine deaminase / 5-amino-6-(5-phosphoribosylamino)uracil reductase: ribD.
Step 4: 5-Amino-6-(5'-phospho-D-ribitylamino)uracil => 5-Amino-6-(1-D-ribitylamino)uracil. Reaction R07280. No gene is listed for this step.
Step 5: New starting compound: D-Ribulose 5-phosphate => L-3,4-Dihydroxybutan-2-one 4-phosphate. D-Ribulose 5-phosphate <=> L-3,4-Dihydroxybutan-2-one 4-phosphate + Formate (R07281, EC 4.1.99.12). Catalysed by 3,4-dihydroxy 2-butanone 4-phosphate synthase / GTP cyclohydrolase II: ribB.
Step 6: 5-Amino-6-(1-D-ribitylamino)uracil + L-3,4-Dihydroxybutan-2-one 4-phosphate => 6,7-Dimethyl-8-(D-ribityl)lumazine. 5-Amino-6-(1-D-ribitylamino)uracil + L-3,4-Dihydroxybutan-2-one 4-phosphate <=> 6,7-Dimethyl-8-(D-ribityl)lumazine + 2 H2O + Orthophosphate (R04457, EC 2.5.1.78). Catalysed by 6,7-dimethyl-8-ribityllumazine synthase: PZN02_002462, ribH (PZN02_003911).
Step 7: 6,7-Dimethyl-8-(D-ribityl)lumazine => Riboflavin. 2 6,7-Dimethyl-8-(D-ribityl)lumazine <=> Riboflavin + 5-Amino-6-(1-D-ribitylamino)uracil (R00066, EC 2.5.1.9). Catalysed by riboflavin synthase: PZN02_003915.
Step 8: Riboflavin => FMN. ATP + Riboflavin <=> ADP + FMN (R00549, EC 2.7.1.26). Catalysed by riboflavin kinase / FMN adenylyltransferase: PZN02_000402.
Step 9: FMN => FAD. ATP + FMN <=> Diphosphate + FAD (R00161, EC 2.7.7.2). Catalysed by riboflavin kinase / FMN adenylyltransferase: PZN02_000402.

[Further reactions]
  Reduced FMN => Dimethylbenzimidazole. Reduced FMN + Oxygen <=> Dimethylbenzimidazole + D-Erythrose 4-phosphate + H2O (R09083, EC 1.13.11.79). Catalysed by 5,6-dimethylbenzimidazole synthase: bluB (PZN02_003263).
